DTDP-L-rhamnose biosynthesis in Neisseria wadsworthii 9715

Class: Carbohydrate biosynthesis. Proteins placed by automatic annotation (unreviewed entries).

Member: dTDP-4-dehydrorhamnose 3,5-epimerase (EC 5.1.3.13). Genes: rfbC (HMPREF9370_1053, G4CPP3)
  dTDP-4-dehydro-6-deoxy-alpha-D-glucose = dTDP-4-dehydro-beta-L-rhamnose [RHEA:16969]
Member: dTDP-4-dehydrorhamnose reductase (EC 1.1.1.133). Genes: rfbD (HMPREF9370_1528, G4CR18)
  dTDP-beta-L-rhamnose + NADP(+) = dTDP-4-dehydro-beta-L-rhamnose + NADPH + H(+) [RHEA:21796]
